Organism: Triticum turgidum
Source: MapMan bin assignment (PLAZA 5.0)

Genes assigned to this bin (2):
- TRITD4Av1G241140
- TRITD7Av1G020360

MapMan bin: RNA processing > pre-mRNA splicing > spliceosome-associated non-snRNP MOS4-associated complex (MAC) > associated components > component Bud13
Identifier: 16.2.5.2.10
Parent bin: RNA processing > pre-mRNA splicing > spliceosome-associated non-snRNP MOS4-associated complex (MAC) > associated components
